MapMan bin: Photosynthesis > photophosphorylation > chlororespiration > NADH dehydrogenase-like (NDH) complex > membrane subcomplex M
Species: Triticum dicoccoides
Database: MapMan bin assignment (PLAZA 5.0)
Identifier: 1.1.8.1.1
Parent bin: Photosynthesis > photophosphorylation > chlororespiration > NADH dehydrogenase-like (NDH) complex
Child terms with annotated genes: Photosynthesis > photophosphorylation > chlororespiration > NADH dehydrogenase-like (NDH) complex > membrane subcomplex M > component NdhB (12); Photosynthesis > photophosphorylation > chlororespiration > NADH dehydrogenase-like (NDH) complex > membrane subcomplex M > component NdhC (3); Photosynthesis > photophosphorylation > chlororespiration > NADH dehydrogenase-like (NDH) complex > membrane subcomplex M > component NdhE (7); Photosynthesis > photophosphorylation > chlororespiration > NADH dehydrogenase-like (NDH) complex > membrane subcomplex M > component NdhF (1); Photosynthesis > photophosphorylation > chlororespiration > NADH dehydrogenase-like (NDH) complex > membrane subcomplex M > component NdhG (14)

Photosynthesis > photophosphorylation > chlororespiration > NADH dehydrogenase-like (NDH) complex > membrane subcomplex M > component NdhB (12):
- TRIDC6AG026850
- TRIDC5AG078130
- TRIDC5BG079330
- TRIDC1BG011850
- TRIDC2BG031450
- LOC119303367 (NAD(P)H-quinone oxidoreductase subunit 2 A, chloroplastic)
- TRIDC4AG059940
- TRIDC3BG005830
- TRIDC4AG060150
- LOC119316220 (NAD(P)H-quinone oxidoreductase subunit 2 A, chloroplastic-like)
- TRIDC3BG017120
- TRIDC7AG059820

Photosynthesis > photophosphorylation > chlororespiration > NADH dehydrogenase-like (NDH) complex > membrane subcomplex M > component NdhC (3):
TRIDC1AG029660, TRIDC5AG058060, TRIDC5AG058100

Photosynthesis > photophosphorylation > chlororespiration > NADH dehydrogenase-like (NDH) complex > membrane subcomplex M > component NdhE (7):
TRIDC3AG060910, TRIDC3AG071570, TRIDC3BG002760, TRIDC4AG024270, TRIDC5BG041160, TRIDC7AG039750, TRIDC7BG017850

Photosynthesis > photophosphorylation > chlororespiration > NADH dehydrogenase-like (NDH) complex > membrane subcomplex M > component NdhF (1):
TRIDC5BG079420

Photosynthesis > photophosphorylation > chlororespiration > NADH dehydrogenase-like (NDH) complex > membrane subcomplex M > component NdhG (14):
- TRIDC1AG031540
- TRIDC2BG064860
- TRIDC2BG066980
- TRIDC3AG003840
- TRIDC3AG060920
- TRIDC3AG071560
- TRIDC3BG002770
- TRIDC3BG086530
- TRIDC4AG020370
- TRIDC4AG060050
- TRIDC5BG041740
- TRIDC6AG053960
- TRIDC7AG039740
- TRIDC7BG017860
